# Protein biosynthesis > ribosome biogenesis > small ribosomal subunit (SSU) > SSU proteome > component RPS17

Organism: Panicum hallii
Source: MapMan bin assignment (PLAZA 5.0)

Genes assigned to this bin (1):
- Pahal.9G560000

Identifier: 17.1.3.1.19
Parent bin: Protein biosynthesis > ribosome biogenesis > small ribosomal subunit (SSU) > SSU proteome
